AGORA2 Neisseria lactamica ATCC 23970: Heme synthesis
Organism: Neisseria lactamica ATCC 23970
7 reactions and 6 genes.
Reactions are grouped by the subsystem they have in other AGORA2 strains.

1. Ferrochelatase, Cytosol
   Fe2+ + Protoporphyrin -> 2 H+ + Protoheme  (cytoplasm)
   Genes: NEILACOT_RS02440

2. glutamate-1-semialdehyde aminotransferase, EC 5.4.3.8
   L-Glutamate 1-semialdehyde <-> 5-Amino-4-oxopentanoate  (cytoplasm)
   Genes: NEILACOT_RS03160

3. Porphobilinogen Synthase, EC 4.2.1.24
   2 5-Amino-4-oxopentanoate -> 2 H2O + H+ + Porphobilinogen  (cytoplasm)
   Genes: NEILACOT_RS01125

4. Hydroxymethylbilane Synthase, EC 2.5.1.61, 4.3.1.8
   H2O + 4 Porphobilinogen -> Hydroxymethylbilane + 4 Ammonium  (cytoplasm)
   Genes: NEILACOT_RS09590

5. Uroporphyrinogen-Iii Synthase, EC 4.2.1.75
   Hydroxymethylbilane -> H2O + Uroporphyrinogen III  (cytoplasm)
   Genes: NEILACOT_RS08590

6. Uroporphyrinogen Decarboxylase (Uroporphyrinogen Iii), EC 4.1.1.37
   4 H+ + Uroporphyrinogen III -> 4 CO2 + Coproporphyrinogen III  (cytoplasm)
   Genes: NEILACOT_RS08610

7. uroporphyrinogen decarboxylase (uroporphyrinogen I), EC 4.1.1.37
   UroporphyrinogenI + 4 H+ -> 4 CO2 + Coproporphyrinogen I  (cytoplasm)
   Genes: NEILACOT_RS08610

Genes: NEILACOT_RS02440, NEILACOT_RS03160, NEILACOT_RS09590, NEILACOT_RS01125, NEILACOT_RS08590, NEILACOT_RS08610